Pathway: Two-component system - Sinorhizobium sojae
KEGG pathway esj02020
Organism: Sinorhizobium sojae (Prokaryotes > Bacteria > Alphaproteobacteria > Sinorhizobium)
Derived from the reference map by orthology, which does not show that the pathway is active here.
Class: Environmental Information Processing > Signal transduction

Interactions and regulation (reference wiring, genes placed by orthology):
  Orthophosphate is linked to SJ05684_c01160 [phoR] (relation type not given).
  SJ05684_c01160 [phoR] activates SJ05684_c01230 [phoB] by phosphorylation.
  Potassium cation is linked to SJ05684_c23760 [envZ] (relation type not given).
  SJ05684_c23760 [envZ] activates SJ05684_c23750 [ompR]/SJ05684_b51130 [ompR] by phosphorylation.
  SJ05684_b44370 [tctE]/SJ05684_b57520 [tctE] activates SJ05684_b44360 [tctD]/SJ05684_b57510 [tctD] by phosphorylation.
  SJ05684_b44360 [tctD]/SJ05684_b57510 [tctD] induces expression of SJ05684_b43590 [tctA] group (SJ05684_b43590 [tctA], SJ05684_c18950 [tctA], SJ05684_b47200 [tctA], SJ05684_b44320 [tctA], SJ05684_b57480 [tctA], SJ05684_b54120 [tctA], SJ05684_b42320 [tctA], SJ05684_c12490 [tctA], SJ05684_c21110 [tctA]), SJ05684_b44330 [tctB] group (SJ05684_b44330 [tctB], SJ05684_b57490 [tctB], SJ05684_b43580 [tctB], SJ05684_b42330 [tctB], SJ05684_c21100 [tctB], SJ05684_c12500 [tctB], SJ05684_c18960 [tctB]) and SJ05684_b44340 [tctC] group (SJ05684_b44340 [tctC], SJ05684_b57500 [tctC], SJ05684_c12510 [tctC], SJ05684_b43600 [tctC], SJ05684_b42340 [tctC], SJ05684_b54110 [tctC], SJ05684_b47180 [tctC], SJ05684_c18970 [tctC]).
  SJ05684_c34120 [chvG] activates SJ05684_c34130 [chvI] by phosphorylation.

Genes:
  SJ05684_c01160: Phosphate regulon sensor protein PhoR (SphS) [K07636; EC 2.7.13.3]
  SJ05684_c01230: Phosphate regulon transcriptional regulatory protein PhoB (SphR) [K07657]
  SJ05684_c32300: secreted alkaline phosphatase [K01113; EC 3.1.3.1]
  [EC:3.1.3.1]
  SJ05684_c01180: Phosphate ABC transporter, periplasmic phosphate-binding protein PstS [K02040]
  SJ05684_c23760: Osmolarity sensor protein EnvZ [K07638; EC 2.7.13.3]
  SJ05684_c23750: DNA-binding response regulator PetR [K07659]
  SJ05684_b51130: two component response regulator [K07659]
  SJ05684_c22020: HtrA protease/chaperone protein [K04771; EC 3.4.21.107]
  SJ05684_c06530: macromolecule metabolism [K04771; EC 3.4.21.107]
  SJ05684_a40380: HtrA protease/chaperone protein [K04771; EC 3.4.21.107]
  SJ05684_c02620: Flagellin protein FlaA [K02406]
  SJ05684_c02630: Flagellin protein FlaA [K02406]
  SJ05684_c02640: Flagellin protein FlaASoluble lytic murein transglycosylase-related regulatory protein [K02406]
  SJ05684_c02460: Flagellar motor rotation protein MotA [K02556]
  SJ05684_b44370: Tricarboxylate transport sensor protein TctE [K07649; EC 2.7.13.3]
  SJ05684_b57520: Tricarboxylate transport sensor protein TctE [K07649; EC 2.7.13.3]
  SJ05684_b44360: Tricarboxylate transport transcriptional regulator TctD [K07774]
  SJ05684_b57510: Tricarboxylate transport transcriptional regulator TctD [K07774]
  SJ05684_b43590: Tricarboxylate transport membrane protein TctA [K07793]
  SJ05684_c18950: Tricarboxylate transport membrane protein TctA [K07793]
  SJ05684_b47200: Tricarboxylate transport membrane protein TctA [K07793]
  SJ05684_b44320: Tricarboxylate transport membrane protein TctA [K07793]
  SJ05684_b57480: Tricarboxylate transport membrane protein TctA [K07793]
  SJ05684_b54120: Tricarboxylate transport membrane protein TctA [K07793]
  SJ05684_b42320: Tricarboxylate transport membrane protein TctA [K07793]
  SJ05684_c12490: Tricarboxylate transport membrane protein TctA [K07793]
  SJ05684_c21110: Tricarboxylate transport membrane protein TctA [K07793]
  SJ05684_b44330: Tricarboxylate transport protein TctB [K07794]
  SJ05684_b57490: Tricarboxylate transport protein TctB [K07794]
  SJ05684_b43580: hypothetical protein [K07794]
  SJ05684_b42330: Tricarboxylate transport protein TctB [K07794]
  SJ05684_c21100: Tricarboxylate transport protein TctB [K07794]
  SJ05684_c12500: Tricarboxylate transport protein TctB [K07794]
  SJ05684_c18960: hypothetical protein [K07794]
  SJ05684_b44340: Tricarboxylate transport protein TctC [K07795]
  SJ05684_b57500: Tricarboxylate transport protein TctC [K07795]
  SJ05684_c12510: Tricarboxylate transport protein TctC [K07795]
  SJ05684_b43600: Tricarboxylate transport protein TctC [K07795]
  SJ05684_b42340: Tricarboxylate transport protein TctC [K07795]
  SJ05684_b54110: Tricarboxylate transport protein TctC [K07795]
  SJ05684_b47180: Tricarboxylate transport protein TctC [K07795]
  SJ05684_c18970: Tricarboxylate transport protein TctC [K07795]
  SJ05684_c08890: Heme [K02259; EC 1.17.99.9]
  SJ05684_c00010: Chromosomal replication initiator protein DnaA [K02313]
  SJ05684_c34120: Sensor histidine kinase ChvG [K14980; EC 2.7.13.3]
  SJ05684_c34130: DNA-binding response regulator ChvI [K14981]
  SJ05684_c31950: Citrate lyase beta chain [K01644; EC 4.1.3.34]
  SJ05684_b58030: two-component response regulator [K07684]
  SJ05684_b42450: two-component response regulator [K07684]
  SJ05684_b51450: DNA-binding response regulator, LuxR family [K07684]
  SJ05684_b48750: DNA-binding response regulator, LuxR family [K07685]
  SJ05684_c33080: Transcriptional activator protein SolR [K07782]
  SJ05684_c17650: Beta-lactamase [K01467; EC 3.5.2.6]
